MapMan bin: Protein homeostasis > ubiquitin-proteasome system > N-degron pathways > Arg/N-degron pathway > Arg/N-recognin activities
Species: Physcomitrium patens
Database: MapMan bin assignment (MapMan store resource 542)
Identifier: 19.2.1.2.2
Parent bin: Protein homeostasis > ubiquitin-proteasome system > N-degron pathways > Arg/N-degron pathway
Child terms with annotated genes: Protein homeostasis > ubiquitin-proteasome system > N-degron pathways > Arg/N-degron pathway > Arg/N-recognin activities > type-I-residues E3 ubiquitin ligase (PRT6) (10); Protein homeostasis > ubiquitin-proteasome system > N-degron pathways > Arg/N-degron pathway > Arg/N-recognin activities > type-II-residues E3 ubiquitin ligase (PRT1) (5)

Protein homeostasis > ubiquitin-proteasome system > N-degron pathways > Arg/N-degron pathway > Arg/N-recognin activities > type-I-residues E3 ubiquitin ligase (PRT6) (10):
- pp3c10_20380v3.1
- pp3c15_3560v3.1
- pp3c17_2850v3.1
- pp3c2_29090v3.1
- pp3c3_24510v3.1
- pp3c3_37220v3.1
- pp3c7_22570v3.1
- pp3c8_2930v3.1
- pp3c8_2940v3.1
- pp3c9_4700v3.1

Protein homeostasis > ubiquitin-proteasome system > N-degron pathways > Arg/N-degron pathway > Arg/N-recognin activities > type-II-residues E3 ubiquitin ligase (PRT1) (5):
pp3c7_700v3.1, pp3c2_34310v3.1, pp3c11_26150v3.1, pp3c2_17040v3.1, pp3c1_21360v3.1
